SUSD2
Organism: Ovis aries

Ligands in cell-cell communication lists:
1. GPR15LG: listed by ConnectomeDB2025; inferred from the human pair; PMID 25351403